Organism: Glycine soja
Source: PlantRegMap
Method: promoter motif matches that lie in conserved elements or pass the FunTFBS conservation filter

Targets with a functional binding site (FunTFBS) (88):
glysoja_001446, glysoja_002358, glysoja_003138, glysoja_003288, glysoja_003381, glysoja_003641, glysoja_003853, glysoja_003975, glysoja_004510, glysoja_004514, glysoja_004835, glysoja_004881, glysoja_004973, glysoja_006519, glysoja_007694, glysoja_007809, glysoja_007833, glysoja_008368, glysoja_008617, glysoja_008764, glysoja_009407, glysoja_010886, glysoja_011153, glysoja_011376, glysoja_011421,
glysoja_011422, glysoja_011551, glysoja_012222, glysoja_013243, glysoja_013247, glysoja_013845, glysoja_014187, glysoja_014643, glysoja_015091, glysoja_015439, glysoja_015475, glysoja_015966, glysoja_016593, glysoja_017874, glysoja_018171, glysoja_018227, glysoja_018504, glysoja_019192, glysoja_020360, glysoja_021133, glysoja_021311, glysoja_021645, glysoja_021925, glysoja_023287, glysoja_024161,
glysoja_025069, glysoja_025280, glysoja_027000, glysoja_028316, glysoja_028524, glysoja_028527, glysoja_028574, glysoja_030987, glysoja_032005, glysoja_033574, glysoja_034913, glysoja_036202, glysoja_036745, glysoja_036814, glysoja_037530, glysoja_038280, glysoja_038963, glysoja_039363, glysoja_039543, glysoja_039623, glysoja_039816, glysoja_040106, glysoja_040489, glysoja_040510, glysoja_041169,
glysoja_041502, glysoja_041712, glysoja_042290, glysoja_042923, glysoja_045538, glysoja_046784, glysoja_047137, glysoja_047761, glysoja_048411, glysoja_048451, glysoja_049441, glysoja_049607, glysoja_050083

Targets with a motif in a conserved element (579):
glysoja_000100, glysoja_000159, glysoja_000195, glysoja_000226, glysoja_000227, glysoja_000309, glysoja_000310, glysoja_000370, glysoja_000545, glysoja_000558, glysoja_000670, glysoja_000709, glysoja_000748, glysoja_000940, glysoja_001120, glysoja_001130, glysoja_001258, glysoja_001440, glysoja_001463, glysoja_001525, glysoja_001563, glysoja_001682, glysoja_001731, glysoja_001735, glysoja_001748,
glysoja_001854, glysoja_001974, glysoja_002004, glysoja_002146, glysoja_002476, glysoja_002477, glysoja_002601, glysoja_002644, glysoja_002804, glysoja_002848, glysoja_003182, glysoja_003193, glysoja_003225, glysoja_003233, glysoja_003429, glysoja_003449, glysoja_003550, glysoja_003588, glysoja_003704, glysoja_003712, glysoja_003720, glysoja_003925, glysoja_003971, glysoja_003992, glysoja_004128,
glysoja_004145, glysoja_004149, glysoja_004689, glysoja_004744, glysoja_004788, glysoja_004900, glysoja_004908, glysoja_004994, glysoja_005053, glysoja_005246, glysoja_005302, glysoja_005313, glysoja_005405, glysoja_005436, glysoja_005649, glysoja_005709, glysoja_005755, glysoja_005772, glysoja_005795, glysoja_005898, glysoja_005917, glysoja_005932, glysoja_006058, glysoja_006340, glysoja_006444,
glysoja_006600, glysoja_006634, glysoja_006779, glysoja_006846, glysoja_006892, glysoja_006915, glysoja_006970, glysoja_007103, glysoja_007212, glysoja_007236, glysoja_007253, glysoja_007287, glysoja_007291, glysoja_007338, glysoja_007537, glysoja_007586, glysoja_007652, glysoja_007659, glysoja_007697, glysoja_007709, glysoja_007785, glysoja_007802, glysoja_007901, glysoja_007932, glysoja_007945,
glysoja_008015, glysoja_008217, glysoja_008355, glysoja_008394, glysoja_008414, glysoja_008423, glysoja_008471, glysoja_008477, glysoja_008583, glysoja_008918, glysoja_008964, glysoja_009031, glysoja_009047, glysoja_009160, glysoja_009180, glysoja_009378, glysoja_009399, glysoja_009402, glysoja_009517, glysoja_009708, glysoja_009735, glysoja_009820, glysoja_010022, glysoja_010089, glysoja_010234,
glysoja_010342, glysoja_010426, glysoja_010478, glysoja_010652, glysoja_010653, glysoja_010663, glysoja_010740, glysoja_010790, glysoja_010881, glysoja_011044, glysoja_011177, glysoja_011197, glysoja_011216, glysoja_011237, glysoja_011246, glysoja_011368, glysoja_011670, glysoja_011699, glysoja_011774, glysoja_011807, glysoja_011891, glysoja_011928, glysoja_011951, glysoja_011967, glysoja_012066,
glysoja_012165, glysoja_012375, glysoja_012414, glysoja_012489, glysoja_012505, glysoja_012551, glysoja_012553, glysoja_012588, glysoja_012593, glysoja_012661, glysoja_012748, glysoja_012752, glysoja_012757, glysoja_012849, glysoja_012853, glysoja_012870, glysoja_012887, glysoja_013031, glysoja_013042, glysoja_013161, glysoja_013165, glysoja_013238, glysoja_013368, glysoja_013374, glysoja_013448,
glysoja_013460, glysoja_013577, glysoja_013578, glysoja_013816, glysoja_013818, glysoja_013821, glysoja_013831, glysoja_013841, glysoja_013865, glysoja_013942, glysoja_013965, glysoja_014039, glysoja_014081, glysoja_014085, glysoja_014141, glysoja_014260, glysoja_014266, glysoja_014304, glysoja_014313, glysoja_014321, glysoja_014340, glysoja_014366, glysoja_014530, glysoja_014700, glysoja_014702,
glysoja_014966, glysoja_015020, glysoja_015156, glysoja_015198, glysoja_015219, glysoja_015303, glysoja_015322, glysoja_015327, glysoja_015347, glysoja_015397, glysoja_015460, glysoja_015507, glysoja_015602, glysoja_015637, glysoja_015670, glysoja_015761, glysoja_015781, glysoja_015915, glysoja_015960, glysoja_016094, glysoja_016099, glysoja_016117, glysoja_016170, glysoja_016341, glysoja_016530,
glysoja_016594, glysoja_016882, glysoja_016885, glysoja_016991, glysoja_017133, glysoja_017294, glysoja_017321, glysoja_017324, glysoja_017354, glysoja_017422, glysoja_017423, glysoja_017552, glysoja_017563, glysoja_017781, glysoja_017913, glysoja_017926, glysoja_018015, glysoja_018053, glysoja_018451, glysoja_018490, glysoja_018583, glysoja_018745, glysoja_018849, glysoja_018896, glysoja_018959,
glysoja_019142, glysoja_019180, glysoja_019348, glysoja_019359, glysoja_019514, glysoja_019595, glysoja_019597, glysoja_019613, glysoja_019634, glysoja_019757, glysoja_019907, glysoja_019922, glysoja_019950, glysoja_020039, glysoja_020116, glysoja_020197, glysoja_020234, glysoja_020328, glysoja_020336, glysoja_020425, glysoja_020571, glysoja_020616, glysoja_020628, glysoja_020653, glysoja_020883,
glysoja_021122, glysoja_021148, glysoja_021238, glysoja_021246, glysoja_021347, glysoja_021434, glysoja_021487, glysoja_021546, glysoja_021547, glysoja_021552, glysoja_021584, glysoja_021664, glysoja_021769, glysoja_021773, glysoja_021776, glysoja_022030, glysoja_022171, glysoja_022285, glysoja_022298, glysoja_022338, glysoja_022441, glysoja_022579, glysoja_022585, glysoja_022603, glysoja_022676,
glysoja_022788, glysoja_022934, glysoja_023000, glysoja_023006, glysoja_023015, glysoja_023019, glysoja_023041, glysoja_023052, glysoja_023228, glysoja_023290, glysoja_023375, glysoja_023391, glysoja_023438, glysoja_023489, glysoja_023626, glysoja_023735, glysoja_023852, glysoja_023903, glysoja_023953, glysoja_024088, glysoja_024151, glysoja_024223, glysoja_024371, glysoja_024430, glysoja_024691,
glysoja_024692, glysoja_024846, glysoja_024848, glysoja_025113, glysoja_025152, glysoja_025214, glysoja_025304, glysoja_025364, glysoja_025380, glysoja_025648, glysoja_025768, glysoja_025821, glysoja_025997, glysoja_026004, glysoja_026111, glysoja_026243, glysoja_026380, glysoja_026514, glysoja_026565, glysoja_026691, glysoja_026770, glysoja_026835, glysoja_026856, glysoja_026863, glysoja_026924,
glysoja_027064, glysoja_027147, glysoja_027227, glysoja_027311, glysoja_027365, glysoja_027490, glysoja_027588, glysoja_027593, glysoja_027603, glysoja_027621, glysoja_027824, glysoja_027848, glysoja_028051, glysoja_028104, glysoja_028108, glysoja_028246, glysoja_028280, glysoja_028294, glysoja_028317, glysoja_028365, glysoja_028481, glysoja_028516, glysoja_028537, glysoja_028558, glysoja_028757,
glysoja_028762, glysoja_028872, glysoja_028960, glysoja_028971, glysoja_028994, glysoja_029008, glysoja_029059, glysoja_029614, glysoja_029717, glysoja_029744, glysoja_029935, glysoja_029945, glysoja_029979, glysoja_030048, glysoja_030059, glysoja_030060, glysoja_030095, glysoja_030168, glysoja_030189, glysoja_030240, glysoja_030329, glysoja_030492, glysoja_030529, glysoja_030583, glysoja_030889,
glysoja_031133, glysoja_031213, glysoja_031324, glysoja_031334, glysoja_031353, glysoja_031397, glysoja_031400, glysoja_031401, glysoja_031480, glysoja_031487, glysoja_031594, glysoja_031626, glysoja_031649, glysoja_032287, glysoja_032440, glysoja_032445, glysoja_032587, glysoja_032694, glysoja_032816, glysoja_032921, glysoja_032992, glysoja_033038, glysoja_033101, glysoja_033223, glysoja_033227,
glysoja_033329, glysoja_033536, glysoja_033545, glysoja_033575, glysoja_033851, glysoja_034183, glysoja_034276, glysoja_034294, glysoja_034406, glysoja_034529, glysoja_034639, glysoja_034654, glysoja_034808, glysoja_034820, glysoja_034821, glysoja_034880, glysoja_034930, glysoja_034934, glysoja_035064, glysoja_035082, glysoja_035414, glysoja_035768, glysoja_035827, glysoja_035950, glysoja_035955,
glysoja_036008, glysoja_036090, glysoja_036168, glysoja_036178, glysoja_036282, glysoja_036283, glysoja_036322, glysoja_036331, glysoja_036526, glysoja_036566, glysoja_036665, glysoja_036702, glysoja_036737, glysoja_036842, glysoja_036963, glysoja_036988, glysoja_036996, glysoja_037014, glysoja_037042, glysoja_037090, glysoja_037475, glysoja_037523, glysoja_037680, glysoja_037739, glysoja_037928,
glysoja_037967, glysoja_037999, glysoja_038104, glysoja_038265, glysoja_038301, glysoja_038322, glysoja_038590, glysoja_039204, glysoja_039240, glysoja_039369, glysoja_039408, glysoja_039586, glysoja_039643, glysoja_039778, glysoja_039804, glysoja_039819, glysoja_039912, glysoja_039939, glysoja_040044, glysoja_040099, glysoja_040102, glysoja_040292, glysoja_040419, glysoja_040429, glysoja_040494,
glysoja_040580, glysoja_040664, glysoja_040702, glysoja_040740, glysoja_040941, glysoja_041119, glysoja_041250, glysoja_041482, glysoja_041715, glysoja_041967, glysoja_042030, glysoja_042154, glysoja_042278, glysoja_042297, glysoja_042308, glysoja_042486, glysoja_042508, glysoja_042662, glysoja_042777, glysoja_042922, glysoja_042946, glysoja_043096, glysoja_043153, glysoja_043453, glysoja_043672,
glysoja_043687, glysoja_044057, glysoja_044106, glysoja_044135, glysoja_044205, glysoja_044407, glysoja_044435, glysoja_044583, glysoja_044630, glysoja_044688, glysoja_044833, glysoja_044847, glysoja_044900, glysoja_045174, glysoja_045450, glysoja_045457, glysoja_045631, glysoja_045714, glysoja_045841, glysoja_045873, glysoja_046102, glysoja_046538, glysoja_046777, glysoja_046810, glysoja_046862,
glysoja_046943, glysoja_047101, glysoja_047465, glysoja_047500, glysoja_047513, glysoja_047608, glysoja_047954, glysoja_048288, glysoja_048365, glysoja_048383, glysoja_048405, glysoja_048473, glysoja_048486, glysoja_048497, glysoja_048506, glysoja_048696, glysoja_048731, glysoja_048782, glysoja_048870, glysoja_048905, glysoja_049068, glysoja_049109, glysoja_049121, glysoja_049356, glysoja_049462,
glysoja_049515, glysoja_049636, glysoja_049820, glysoja_050040

Regulon: glysoja_026571 targets
